Organism: Volvox carteri
Source: VcarteriCyc enzyme list, placed on PMN pathways by enzyme name (computationally predicted pathway/genome database)

Steps:
1. ATP + L-methionine + H2O => S-adenosyl-L-methionine + phosphate + diphosphate (EC 2.5.1.6)
   enzyme: methionine adenosyltransferase, encoded by Vocar.0038s0027
2. S-adenosyl-L-methionine => H+ + S-methyl-5'-thioadenosine + 1-aminocyclopropane-1-carboxylate (EC 4.4.1.14)
   enzyme: 1-aminocyclopropane-1-carboxylate synthase, encoded by Vocar.0015s0051
3. S-methyl-5'-thioadenosine + H2O => 5-(methylsulfanyl)-D-ribose + adenine (EC 3.2.2.9, 3.2.2.16)
   no enzyme is linked to this step in the database
4. ATP + 5-(methylsulfanyl)-D-ribose => H+ + ADP + S-methyl-5-thio-α-D-ribose 1-phosphate (EC 2.7.1.100)
   enzyme: MTR kinase, encoded by Vocar.0018s0028
5. S-methyl-5-thio-α-D-ribose 1-phosphate => 5-(methylsulfanyl)-ribulose 1-phosphate (EC 5.3.1.23)
   enzyme: 5-methylthioribose-1-phosphate isomerase, encoded by Vocar.0018s0028
6. 5-(methylsulfanyl)-ribulose 1-phosphate => 5-(methylsulfanyl)-2,3-dioxopentyl 1-phosphate + H2O (EC 4.2.1.109)
   enzyme: methylthioribulose-1-phosphate dehydratase, encoded by Vocar.0007s0427
7. 5-(methylsulfanyl)-2,3-dioxopentyl 1-phosphate => H+ + 2-hydroxy-5-(methylsulfanyl)-3-oxopent-1-enyl 1-phosphate (EC 5.3.2.5)
   no enzyme is linked to this step in the database
8. 2-hydroxy-5-(methylsulfanyl)-3-oxopent-1-enyl 1-phosphate + H2O => 1,2-dihydroxy-5-(methylsulfanyl)pent-1-en-3-one + phosphate (EC 3.1.3.87)
   no enzyme is linked to this step in the database
9. 1,2-dihydroxy-5-(methylsulfanyl)pent-1-en-3-one + dioxygen => H+ + 4-(methylsulfanyl)-2-oxobutanoate + formate (EC 1.13.11.54)
   enzyme: 1,2-dihydroxy-5-(methylthio)pent-1-en-3-one:oxygen oxidoreductase (formate-forming), encoded by Vocar.0007s0099
10. 2-oxoglutaramate + L-methionine <=> L-glutamine + 4-(methylsulfanyl)-2-oxobutanoate (EC 2.6.1)
   enzyme: 2-oxo-4-methylthiobutanoate-glutamine aminotransferase, encoded by Vocar.0001s0766
11. 2-oxoglutaramate + H2O => 2-oxoglutarate + ammonium (EC 3.5.1.3, 3.5.1.111)
   no enzyme is linked to this step in the database

Genes (6): Vocar.0038s0027, Vocar.0015s0051, Vocar.0018s0028, Vocar.0007s0427, Vocar.0007s0099, Vocar.0001s0766

The pathway described above is: L-methionine salvage cycle II (plants)

Identifier: PWY-7270
Synonyms: 5'-methylthioadenosine cycle; superpathway of L-methionine recycling (plants); MTA cycle; Yang cycle
Pathway class: L-methionine Salvage
Sub-pathways: S-methyl-5-thio-α-D-ribose 1-phosphate degradation I; S-methyl-5'-thioadenosine degradation I; S-adenosyl-L-methionine biosynthesis
Linked pathways: S-adenosyl-L-methionine -> spermidine biosynthesis I -> spermine biosynthesis; 1-aminocyclopropane-1-carboxylate -> ethylene biosynthesis I (plants)
Evidence in the reference record: experimental
References: PMID 19946895, 20345605

Summary (from the reference record of this pathway):
The biosynthesis of several important metabolites involves the consumption of L-methionine through the utilization of S-adenosyl-L-methionine (SAM), in a reaction that releases S-methyl-5'-thioadenosine (MTA). These metabilites include polyamines (see spermine biosynthesis, spermidine biosynthesis I and aminopropylcadaverine biosynthesis), ethene (see ethylene biosynthesis I (plants)), and bacterial auto-inducers (see autoinducer AI-1 biosynthesis). S-methyl-5'-thioadenosine is a strong inhibitor of polyamine biosynthesis and transmethylation reactions, and its concentration is tightly regulated through the methionine salvage cycle, where MTA is recycled through a series of reactions back to L-methionine. The methionine salvage pathway, also called the Yang cycle, is present with some variations in all types of organisms [PMID 19946895] (Escherichia coli is a notorious exception). It has been partially characterized from a number of organisms, including bacteria [PMID 8227039, 7852397, 8694776, 9880484, 11371200], plants, yeast [PMID 3906034], protozoal parasites [PMID 8585735, 11443076] and rat [PMID 7007366, 7068632, 7852397]. The pathway was best studied in the Gram-negative bacterium Klebsiella pneumoniae. While most of the pathway is conserved among all organisms, several variants exist that differ in the initial steps of the pathway, between S-methyl-5'-thioadenosine (MTA) and 5-methylthioribulose 1-phosphate (MTRP). These variants, describing bacteria and plants, higher eukaryotes, and protozoa, are described by several pathways under S-methyl-5'-thioadenosine Degradation. This metabolic differences in the early steps of the methionine salvage pathway are being exploited for developing new drugs targeted against pathogenic microorganisms [PMID 2854458, 2153115, 1929327]. Several variants of the methionine salvage cycle are available in MetaCyc. The pathway shown here operates in plants and includes a reaction leading to ethene biosynthesis. About This Pathway The pathway shown here depicts the formation of MTA by the production of ethene, although MTA is also formed during the biosynthesis of other compounds, such polyamines (as described in L-methionine salvage cycle I (bacteria and plants)) and phytosiderophores (as described in 2'-deoxymugineic acid phytosiderophore biosynthesis). The pathway was discovered in plants by Baur and Yang while studying ethylene biosynthesis in apple fruit tissue. They noticed that although initial methionine quantities were only sufficient for the production of ethylene for a few hours, ethylene was being produced for months. Since no volatile sulfur was detected, they had concluded that the methionine pool had to be replenished during ethylene production. Indeed, the pathway plays an important role in plants by preventing the depletion of methionine pools during times of ethylene production. When 1-aminocyclopropane-1-carboxylate is siphoned off to produce ethylene, the methylthio group of S-methyl-5'-thioadenosine (MTA) is recycled to methionine via this pathway. Unlike in higher eukaryotes, where the recycling of MTA to methionine starts with phosphorolytic cleavage by EC 2.4.2.28, S-methyl-5′-thioadenosine phosphorylase to yield S-methyl-5-thio-α-D-ribose 1-phosphate, in most bacteria and plants this conversion is achieved by the action of two enzymes - EC 3.2.2.16, methylthioadenosine nucleosidase and EC 2.7.1.100, S-methyl-5-thioribose kinase, via the intermediate S-methyl-5-thio-D-ribose [PMID 8694776, 10574451] (see S-methyl-5'-thioadenosine degradation I). Once S-methyl-5-thio-α-D-ribose 1-phosphate is formed, it is recycled back to L-methionine in 6 steps, comprising an isomerase, a dehydratase, an enolase, a phosphatase, an oxygenase, and a transaminase. The last enzyme, a glutamine-dependent transaminase, produces the byproduct 2-oxoglutaramate, which is believed to be toxic. Thus an additional enzyme, an ω-amidase that converts the latter to 2-oxoglutarate, is also considered a part of the pathway [PMID 24837359]. A note about EC 1.13.11.54, acireductone dioxygenase [iron(II)-requiring] The reaction catalyzed by EC 1.13.11.54, acireductone dioxygenase [iron(II)-requiring], can occur non-enzymatically in the presence of air. It is yet unknown whether the non-enzymatic reaction occurs in vivo [PMID 7852397]. If the enzyme that usually catalyzes this reaction binds a Ni2+ instead of Fe2+, it catalyzes a different reaction (EC 1.13.11.53, acireductone dioxygenase (Ni2+-requiring)), forming a shunt of the methionine salvage pathway (see 3-methylthiopropanoate biosynthesis) [PMID 7852397, 9880484, 11371200]. While the purpose of this shunt is yet unknown, it has been suggested that it may provide a mechanism for regulating L-methionine levels in vivo [PMID 11371200].
